Organism: Marinobacter subterrani. Proteins placed by automatic annotation (unreviewed entries).

Member: acyl phosphate:glycerol-3-phosphate acyltransferase (EC 2.3.1.275). Genes: plsY (Msub_20642, A0A0J7J657)
  an acyl phosphate + sn-glycerol 3-phosphate = a 1-acyl-sn-glycero-3-phosphate + phosphate [RHEA:34075]
Member: phosphate acyltransferase (EC 2.3.1.274). Genes: plsX (Msub_11045, A0A0J7J9H7)
  a fatty acyl-[ACP] + phosphate = an acyl phosphate + holo-[ACP] [RHEA:42292]

Pathway: phospholipid metabolism (lipid metabolism) in Marinobacter subterrani.
